Mureine biosynthesis in Candidatus Thioglobus NP1

Genome GCF_003326015.1 (Gammaproteobacteria); 10 of 11 orthologous groups present.

- MurA, UDP-N-acetylglucosamine enolpyruvyl transferase (COG0766; EC 2.5.1.7): CRN91_RS04870 (WP_114115320.1, 419 aa)
- MurB, UDP-N-acetylmuramate dehydrogenase (COG0812; 1.3.1.98): CRN91_RS07565 (WP_114115824.1, 277 aa)
- MurC, UDP-N-acetylmuramate-alanine ligase (COG0773; EC 6.3.2.8): CRN91_RS07560 (WP_114115823.1, 470 aa)
- MurD, UDP-N-acetylmuramoylalanine-D-glutamate ligase (COG0771; EC 6.3.2.9): CRN91_RS07605 (WP_114115832.1, 434 aa)
- MurE, UDP-N-acetylmuramyl tripeptide synthase (COG0769; EC 6.3.2.13): CRN91_RS00215 (WP_114114458.1, 462 aa)
- MurF, UDP-N-acetylmuramyl pentapeptide synthase (COG0770; EC 6.3.2.10): CRN91_RS00220 (WP_114114459.1, 442 aa)
- Rfe, UDP-N-acetylmuramyl pentapeptide phosphotransferase/UDP-N-acetylglucosamine-1-phosphate transferase (COG0472; EC 2.7.8.13): CRN91_RS03855 (WP_114115128.1, 361 aa)
- MurG, UDP-N-acetylglucosamine:LPS N-acetylglucosamine transferase (COG0707; EC 2.4.1.227): CRN91_RS06290 (WP_114115587.1, 341 aa)
- DdlA, D-alanine-D-alanine ligase (COG1181; EC 6.3.2.4): CRN91_RS07570 (WP_114115825.1, 292 aa)
- Alr, Alanine racemase (COG0787; EC 5.1.1.1): CRN91_RS05785 (WP_114115491.1, 359 aa)
Not found in this genome: MurI (COG0796)
